Pyruvate fermentation in Aminipila butyrica

Class: Fermentation. Proteins placed by automatic annotation (unreviewed entries).

Sub-pathway: formate from pyruvate
Step 1 of 1: formate C-acetyltransferase (EC 2.3.1.54). Genes: pflB (Ami103574_06305, A0A858BV70)
  formate + acetyl-CoA = pyruvate + CoA [RHEA:11844]
